EMBL GEMs Paenibacillus harenae DSM 16969: Fatty acid activation
Organism: Paenibacillus harenae DSM 16969
3 reactions and 2 genes.
The model file names no subsystems; reactions are grouped by the subsystem or pathway that their identifiers have in BiGG, VMH, KEGG or MetaCyc, so a group may be only a fragment of its pathway.

1. Fatty acid  CoA ligase  hexadecanoate (FACOAL160), EC 6.2.1.3
   ATP + Coenzyme A + Hexadecanoate (n-C16:0) -> AMP + Palmitoyl-CoA (n-C16:0CoA) + Diphosphate  (cytosol)
   Genes: WP_028610108.1 or WP_084134803.1

2. Fatty acid  CoA ligase  hexadecenoate (FACOAL161)
   ATP + Coenzyme A + Hexadecenoate (n-C16:1) -> AMP + Hexadecenoyl-CoA (n-C16:1CoA) + Diphosphate  (cytosol)
   Genes: WP_028610108.1 or WP_084134803.1

3. Fatty acid  CoA ligase  octadecenoate (FACOAL181)
   ATP + Coenzyme A + Octadecenoate (n-C18:1) -> AMP + Octadecenoyl-CoA (n-C18:1CoA) + Diphosphate  (cytosol)
   Genes: WP_028610108.1 or WP_084134803.1

Genes: WP_028610108.1, WP_084134803.1